Tricarboxylic acid cycle in Mobiluncus mulieris ATCC 35239

Class: Carbohydrate metabolism. Proteins placed by automatic annotation (unreviewed entries).

Sub-pathway: (S)-malate from fumarate
Step 1 of 1: fumarate hydratase (EC 4.2.1.2). Genes: fumC (HMPREF0580_2220, E0QTK5)
  (S)-malate = fumarate + H2O [RHEA:12460]

Sub-pathway: isocitrate from oxaloacetate
Step 1 of 2: citrate synthase (unknown stereospecificity) (EC 2.3.3.16); citrate (Si)-synthase (EC 2.3.3.1). Genes: gltA (HMPREF0580_0643, E0QP29)
  oxaloacetate + acetyl-CoA + H2O = citrate + CoA + H(+) [RHEA:16845]
Step 2 of 2: aconitate hydratase (EC 4.2.1.3). Genes: acnA (HMPREF0580_1580, E0QRR5)
  citrate = D-threo-isocitrate [RHEA:10336]

Sub-pathway: succinyl-CoA from 2-oxoglutarate (dehydrogenase route)
Step 1 of 1: dihydrolipoyllysine-residue succinyltransferase (EC 2.3.1.61); oxoglutarate dehydrogenase (succinyl-transferring) (EC 1.2.4.2). Genes: sucA (HMPREF0580_2310, E0QTU5)
  N(6)-[(R)-dihydrolipoyl]-L-lysyl-[protein] + succinyl-CoA = N(6)-[(R)-S(8)-succinyldihydrolipoyl]-L-lysyl-[protein] + CoA [RHEA:15213]
  N(6)-[(R)-lipoyl]-L-lysyl-[protein] + 2-oxoglutarate + H(+) = N(6)-[(R)-S(8)-succinyldihydrolipoyl]-L-lysyl-[protein] + CO2 [RHEA:12188]

Sub-pathway: succinate from succinyl-CoA (ligase route)
Step 1 of 1: succinate--CoA ligase (ADP-forming) (EC 6.2.1.5); succinate--CoA ligase (GDP-forming) (EC 6.2.1.4). Genes: sucD (HMPREF0580_1893, E0QSM8), sucC (HMPREF0580_1894, E0QSM9)
  succinate + ATP + CoA = succinyl-CoA + ADP + phosphate [RHEA:17661]
  GTP + succinate + CoA = succinyl-CoA + GDP + phosphate [RHEA:22120]
